AMP biosynthesis via de novo pathway in Ramlibacter pinisoli

Class: Purine metabolism. Proteins placed by automatic annotation (unreviewed entries).

Sub-pathway: AMP from IMP
Step 1 of 2: adenylosuccinate synthase (EC 6.3.4.4). Genes: purA (GON04_01735, A0A6N8IMY8)
  IMP + L-aspartate + GTP = N(6)-(1,2-dicarboxyethyl)-AMP + GDP + phosphate + 2 H(+) [RHEA:15753]
Step 2 of 2: adenylosuccinate lyase (EC 4.3.2.2). Genes: purB (GON04_25730, A0A6N8J0R3)
  (2S)-2-[5-amino-1-(5-phospho-beta-D-ribosyl)imidazole-4-carboxamido]succinate = 5-amino-1-(5-phospho-beta-D-ribosyl)imidazole-4-carboxamide + fumarate [RHEA:23920]
  N(6)-(1,2-dicarboxyethyl)-AMP = fumarate + AMP [RHEA:16853]
